Organism: Candidatus Dadabacteria bacterium, genome GCA_014075295.1 (Other_Bacteria); 5 of 16 orthologous groups of one pathway present.

- RpoA, DNA-directed RNA polymerase, alpha subunit/40 kD subunit (COG0202): GKS04_05105 (QMU56505.1, 342 aa)
- RpoB, DNA-directed RNA polymerase, beta subunit/140 kD subunit (COG0085): GKS04_04000 (QMU56697.1, 1477 aa)
- RpoC, DNA-directed RNA polymerase, beta' subunit/160 kD subunit (COG0086): GKS04_03995 (QMU56315.1, 1661 aa)
- RpoD, DNA-directed RNA polymerase, sigma subunit (sigma70/sigma32) (COG0568): GKS04_00885 (QMU55750.1, 413 aa), GKS04_03500 (QMU56230.1, 281 aa), GKS04_04500 (QMU56404.1, 309 aa), GKS04_05880 (QMU56640.1, 477 aa)
- RpoZ, DNA-directed RNA polymerase, subunit K/omega (COG1758): GKS04_05440 (QMU56562.1, 102 aa)
Not found in this genome: RpoE (COG1595), RpoE (COG3343), RpoEps (COG5503), RpoF (COG1460), RpoN (COG1508), FliA (COG1191), RPB5 (COG2012), RPB7 (COG1095), RPB9 (COG1594), RPB11 (COG1761), RPC10 (COG1996)

Pathway or system: RNA polymerase.
